Organism: Oryza sativa Kitaake
Source: MapMan bin assignment (PLAZA 5.0)

Genes assigned to this bin (3):
- OsKitaake04g099400
- OsKitaake05g235700
- OsKitaake11g131200

MapMan bin: Vesicle trafficking > Golgi-ER retrograde trafficking > protein cargo receptor activities > K/HDEL-signature cargo receptor (ERD2)
Identifier: 22.2.2.4
Parent bin: Vesicle trafficking > Golgi-ER retrograde trafficking > protein cargo receptor activities
